One carbon pool by folate - Providencia huaxiensis
KEGG pathway prq00670
Organism: Providencia huaxiensis (Prokaryotes > Bacteria > Enterobacteria > Providencia)
Genes are placed on KEGG's reference pathway by orthology. The organism may not use every step.
Class: Metabolism > Metabolism of cofactors and vitamins

Betaine biosynthesis, choline => betaine (module M00555, complete in this genome):
Step 1: Choline => Betaine aldehyde. Choline + Acceptor <=> Betaine aldehyde + Reduced acceptor (R01025, EC 1.1.99.1). Catalysed by choline dehydrogenase: betA (CYG50_08400).
Step 2: Betaine aldehyde => Betaine. Betaine aldehyde + NAD+ + H2O <=> Betaine + NADH + 2 H+ (R02565, EC 1.2.1.8). Catalysed by betaine-aldehyde dehydrogenase: betB (CYG50_08405). Alternatively: Betaine aldehyde + NADP+ + H2O <=> Betaine + NADPH + 2 H+ (R02566, EC 1.2.1.8). Catalysed by betaine-aldehyde dehydrogenase: betB.

C1-unit interconversion, prokaryotes (module M00140, partly present):
Step 1: Tetrahydrofolate <=> 5,10-Methylenetetrahydrofolate. 5,10-Methylenetetrahydrofolate + Glycine + H2O <=> Tetrahydrofolate + L-Serine (R00945, EC 2.1.2.1). Catalysed by glycine hydroxymethyltransferase: CYG50_01975.
Step 2: 5,10-Methylenetetrahydrofolate <=> 5,10-Methenyltetrahydrofolate. 5,10-Methylenetetrahydrofolate + NADP+ <=> 5,10-Methenyltetrahydrofolate + NADPH (R01220, EC 1.5.1.5). Catalysed by methylenetetrahydrofolate dehydrogenase (NADP+) / methenyltetrahydrofolate cyclohydrolase: folD (CYG50_21710).
Step 3: 5,10-Methenyltetrahydrofolate <=> 10-Formyltetrahydrofolate. 5,10-Methenyltetrahydrofolate + H2O <=> 10-Formyltetrahydrofolate + H+ (R01655, EC 3.5.4.9). Catalysed by methylenetetrahydrofolate dehydrogenase (NADP+) / methenyltetrahydrofolate cyclohydrolase: folD.
Step 4: 10-Formyltetrahydrofolate <=> Tetrahydrofolate. Reaction R00943. No gene is listed for this step.

Further reactions:
L-Cystathionine => L-Cysteine. L-Cystathionine + H2O <=> L-Cysteine + Ammonia + 2-Oxobutanoate (R01001, EC 4.4.1.1). Catalysed by cystathionine gamma-lyase: CYG50_22090.
L-Methionine => S-Adenosyl-L-methionine. Orthophosphate + Diphosphate + S-Adenosyl-L-methionine <=> ATP + L-Methionine + H2O (R00177, EC 2.5.1.6). Catalysed by S-adenosylmethionine synthetase: metK (CYG50_22440).
5-Methyltetrahydrofolate <=> Tetrahydrofolate. 5-Methyltetrahydrofolate + L-Homocysteine <=> Tetrahydrofolate + L-Methionine (R00946, EC 2.1.1.13). Catalysed by 5-methyltetrahydrofolate--homocysteine methyltransferase: metH (CYG50_13970).
Tetrahydrofolate <=> 5,10-Methylenetetrahydrofolate. [Protein]-S8-aminomethyldihydrolipoyllysine + Tetrahydrofolate <=> Dihydrolipoylprotein + 5,10-Methylenetetrahydrofolate + Ammonia (R04125, EC 2.1.2.10). Catalysed by glycine cleavage system T protein (aminomethyltransferase): gcvT (CYG50_22805).
5,10-Methylenetetrahydrofolate <=> Dihydrofolate. dUMP + 5,10-Methylenetetrahydrofolate <=> Dihydrofolate + dTMP (R02101, EC 2.1.1.45). Catalysed by thymidylate synthase: CYG50_20585.
Dihydrofolate <=> Tetrahydrofolate. Tetrahydrofolate + NAD+ <=> Dihydrofolate + NADH + H+ (R00936, EC 1.5.1.3). Catalysed by dihydrofolate reductase: folA (CYG50_20500); dihydrofolate reductase (trimethoprim resistance protein): CYG50_12855, CYG50_16065; dihydrofolate reductase (trimethoprim resistance protein): dfrA12 (CYG50_00670).
Dihydrofolate <=> Tetrahydrofolate. Tetrahydrofolate + NADP+ <=> Dihydrofolate + NADPH + H+ (R00939, EC 1.5.1.3). Catalysed by dihydrofolate reductase: folA; dihydrofolate reductase (trimethoprim resistance protein): CYG50_12855, CYG50_16065; dihydrofolate reductase (trimethoprim resistance protein): dfrA12.
5,10-Methylenetetrahydrofolate => 5-Methyltetrahydrofolate. 5-Methyltetrahydrofolate + NAD+ <=> 5,10-Methylenetetrahydrofolate + NADH + H+ (R07168, EC 1.5.1.54). Catalysed by methylenetetrahydrofolate reductase (NADH): metF (CYG50_17165).
5,10-Methenyltetrahydrofolate => Folinic acid. Folinic acid <=> 5,10-Methenyltetrahydrofolate + H2O (R02300, EC 2.1.2.10). Catalysed by glycine cleavage system T protein (aminomethyltransferase): gcvT.
Folinic acid => 5,10-Methenyltetrahydrofolate. ATP + Folinic acid + H+ <=> ADP + Orthophosphate + 5,10-Methenyltetrahydrofolate (R02301, EC 6.3.3.2). Catalysed by 5-formyltetrahydrofolate cyclo-ligase: CYG50_22770.
5,10-Methenyltetrahydrofolate => Tetrahydrofolate. 5'-Phosphoribosylglycinamide + 5,10-Methenyltetrahydrofolate + H2O <=> 5'-Phosphoribosyl-N-formylglycinamide + Tetrahydrofolate (R04326, EC 2.1.2.2). Catalysed by phosphoribosylglycinamide formyltransferase 1: purN (CYG50_03895).
10-Formyltetrahydrofolate => Tetrahydrofolate. 10-Formyltetrahydrofolate + H2O <=> Formate + Tetrahydrofolate (R00944, EC 3.5.1.10). Catalysed by formyltetrahydrofolate deformylase: purU (CYG50_04715).
10-Formyltetrahydrofolate <=> Tetrahydrofolate. 10-Formyltetrahydrofolate + 5'-Phosphoribosylglycinamide <=> Tetrahydrofolate + 5'-Phosphoribosyl-N-formylglycinamide (R04325, EC 2.1.2.2). Catalysed by phosphoribosylglycinamide formyltransferase 1: purN.
10-Formyltetrahydrofolate <=> Tetrahydrofolate. 10-Formyltetrahydrofolate + 1-(5'-Phosphoribosyl)-5-amino-4-imidazolecarboxamide <=> Tetrahydrofolate + 1-(5'-Phosphoribosyl)-5-formamido-4-imidazolecarboxamide (R04560, EC 2.1.2.3). Catalysed by phosphoribosylaminoimidazolecarboxamide formyltransferase / IMP cyclohydrolase: purH (CYG50_14045).
Folate => Tetrahydrofolate. Tetrahydrofolate + 2 NAD+ <=> Folate + 2 NADH + 2 H+ (R00937, EC 1.5.1.3). Catalysed by dihydrofolate reductase: folA; dihydrofolate reductase (trimethoprim resistance protein): CYG50_12855, CYG50_16065; dihydrofolate reductase (trimethoprim resistance protein): dfrA12.
Folate => Tetrahydrofolate. Tetrahydrofolate + 2 NADP+ <=> Folate + 2 NADPH + 2 H+ (R00940, EC 1.5.1.3). Catalysed by dihydrofolate reductase: folA; dihydrofolate reductase (trimethoprim resistance protein): CYG50_12855, CYG50_16065; dihydrofolate reductase (trimethoprim resistance protein): dfrA12.
Folate <=> Dihydrofolate. Dihydrofolate + NAD+ <=> Folate + NADH + H+ (R02235, EC 1.5.1.3). Catalysed by dihydrofolate reductase: folA; dihydrofolate reductase (trimethoprim resistance protein): CYG50_12855, CYG50_16065; dihydrofolate reductase (trimethoprim resistance protein): dfrA12.
Folate <=> Dihydrofolate. Dihydrofolate + NADP+ <=> Folate + NADPH + H+ (R02236, EC 1.5.1.3). Catalysed by dihydrofolate reductase: folA; dihydrofolate reductase (trimethoprim resistance protein): CYG50_12855, CYG50_16065; dihydrofolate reductase (trimethoprim resistance protein): dfrA12.

Other genes on the map:
gcvP (CYG50_22815): aminomethyl-transferring glycine dehydrogenase [K00281; EC 1.4.4.2]
lpdA (CYG50_22695): dihydrolipoyl dehydrogenase [K00382; EC 1.8.1.4]
gcvH (CYG50_22810): glycine cleavage system protein GcvH [K02437]

Modules complete in this genome:
Tetrahydrofolate biosynthesis, GTP => THF (M00126)
Betaine biosynthesis, choline => betaine (M00555)
Glycine cleavage system (M00621)
